DUMP biosynthesis in Paludibacterium denitrificans

Class: Pyrimidine metabolism. Proteins placed by automatic annotation (unreviewed entries).

Sub-pathway: dUMP from dCTP (dUTP route)
Step 2 of 2: dUTP diphosphatase (EC 3.6.1.23). Genes: dut (GKE73_12765, A0A844GCV4)
  dUTP + H2O = dUMP + diphosphate + H(+) [RHEA:10248]
